MapMan bin: Cell cycle organisation > organelle division > mitochondrion and peroxisome division > DRP3-recruiting factor (FIS1)
Species: Ananas comosus
Database: MapMan bin assignment (PLAZA 5.0)
Identifier: 13.6.2.2
Parent bin: Cell cycle organisation > organelle division > mitochondrion and peroxisome division

Genes assigned to this bin (2):
- LOC109709276 (mitochondrial fission 1 protein A-like)
- LOC109724076 (mitochondrial fission 1 protein A-like)
